Organism: Phaeoacremonium minimum UCRPA7. Proteins placed by automatic annotation (unreviewed entries).

Sub-pathway: isopentenyl diphosphate from (R)-mevalonate
Step 1 of 3: mevalonate kinase (EC 2.7.1.36). Genes: UCRPA7_6957 (R8BEB3)
  (R)-mevalonate + ATP = (R)-5-phosphomevalonate + ADP + H(+) [RHEA:17065]
Step 2 of 3: phosphomevalonate kinase (EC 2.7.4.2). Genes: UCRPA7_7070 (R8BE41)
  (R)-5-phosphomevalonate + ATP = (R)-5-diphosphomevalonate + ADP [RHEA:16341]
Step 3 of 3: diphosphomevalonate decarboxylase (EC 4.1.1.33). Genes: UCRPA7_8815 (R8B8S4)
  (R)-5-diphosphomevalonate + ATP = isopentenyl diphosphate + ADP + CO2 + phosphate [RHEA:23732]

Pathway: isopentenyl diphosphate biosynthesis via mevalonate pathway (isoprenoid biosynthesis) in Phaeoacremonium minimum UCRPA7.
